Organism: Oncorhynchus tshawytscha. Proteins placed by automatic annotation (unreviewed entries).

Sub-pathway: phosphatidylcholine from phosphocholine
Step 1 of 2: choline-phosphate cytidylyltransferase (EC 2.7.7.15). Genes: LOC112227647 (A0A8C8CK98), LOC112228892 (A0A8C8CUL0), LOC112234910 (A0A8C8FPE9), LOC112236850 (A0A8C8FQU1), LOC112260334 (A0A8C8GC68), LOC112230604 (A0A8C8K6R0)
  phosphocholine + CTP + H(+) = CDP-choline + diphosphate [RHEA:18997]

Not placed at a step:
Member: phosphatidylethanolamine N-methyltransferase (EC 2.1.1.17); phosphatidyl-N-methylethanolamine N-methyltransferase (EC 2.1.1.71). Genes: PEMT (A0A8C8IKD5)
  a 1,2-diacyl-sn-glycero-3-phosphoethanolamine + S-adenosyl-L-methionine = a 1,2-diacyl-sn-glycero-3-phospho-N-methylethanolamine + S-adenosyl-L-homocysteine + H(+) [RHEA:11164]
  a 1,2-diacyl-sn-glycero-3-phospho-N-methylethanolamine + S-adenosyl-L-methionine = a 1,2-diacyl-sn-glycero-3-phospho-N,N-dimethylethanolamine + S-adenosyl-L-homocysteine + H(+) [RHEA:32735]
  a 1,2-diacyl-sn-glycero-3-phospho-N,N-dimethylethanolamine + S-adenosyl-L-methionine = a 1,2-diacyl-sn-glycero-3-phosphocholine + S-adenosyl-L-homocysteine + H(+) [RHEA:32739]

Pathway: phosphatidylcholine biosynthesis (phospholipid metabolism) in Oncorhynchus tshawytscha.
